# Aminobenzoate degradation - Paraclostridium bifermentans
KEGG pathway pbif00627
Organism: Paraclostridium bifermentans (Prokaryotes > Bacteria > Clostridia > Paraclostridium)
The steps and any description are KEGG's general ones. This genome's genes are matched to them by orthology.
Only part of this genome's gene assignments is listed here.
Class: Metabolism > Xenobiotics biodegradation and metabolism

## Reactions
  Phenol => 4-Hydroxybenzoate. 4-Hydroxybenzoate <=> Phenol + CO2 (R01238, EC 4.1.1.61). Catalysed by flavin prenyltransferase: KXZ80_09870.
  Benzamide => Benzoate. Benzamide + H2O <=> Benzoate + Ammonia (R05590, EC 3.5.1.4). Catalysed by amidase: KXZ80_15925, KXZ80_17400.
